XMP biosynthesis via de novo pathway in Phytopseudomonas daroniae

Class: Purine metabolism. Proteins placed by automatic annotation (unreviewed entries).

Sub-pathway: XMP from IMP
Step 1 of 1: IMP dehydrogenase (EC 1.1.1.205). Genes: guaB (DNK06_20275, A0A4Q9QID6)
  IMP + NAD(+) + H2O = XMP + NADH + H(+) [RHEA:11708]
